Inositol phosphate metabolism - Thioclava electrotropha
KEGG pathway tec00562
Organism: Thioclava electrotropha (Prokaryotes > Bacteria > Alphaproteobacteria > Thioclava)
The steps and any description are KEGG's general ones. This genome's genes are matched to them by orthology.
Class: Metabolism > Carbohydrate metabolism

[Reactions]
  1D-myo-Inositol 3-phosphate => myo-Inositol. 1D-myo-Inositol 3-phosphate + H2O <=> myo-Inositol + Orthophosphate (R01187, EC 3.1.3.25). Catalysed by myo-inositol-1(or 4)-monophosphatase: AKL02_017465, AKL02_020035.
  1-Phosphatidyl-D-myo-inositol => Inositol 1-phosphate. 1-Phosphatidyl-D-myo-inositol + H2O <=> Inositol 1-phosphate + 1,2-Diacyl-sn-glycerol (R03332, EC 3.1.4.3). Catalysed by phospholipase C: AKL02_019115.
  Inositol 1-phosphate => myo-Inositol. Inositol 1-phosphate + H2O <=> myo-Inositol + Orthophosphate (R01185, EC 3.1.3.25). Catalysed by myo-inositol-1(or 4)-monophosphatase: AKL02_017465, AKL02_020035.
  myo-Inositol <=> 2,4,6/3,5-Pentahydroxycyclohexanone. myo-Inositol + NAD+ <=> 2,4,6/3,5-Pentahydroxycyclohexanone + NADH + H+ (R01183, EC 1.1.1.18). Catalysed by myo-inositol 2-dehydrogenase / D-chiro-inositol 1-dehydrogenase: AKL02_003925, iolG (AKL02_019540).
  2,4,6/3,5-Pentahydroxycyclohexanone <=> 3D-3,5/4-Trihydroxycyclohexane-1,2-dione. 2,4,6/3,5-Pentahydroxycyclohexanone <=> 3D-3,5/4-Trihydroxycyclohexane-1,2-dione + H2O (R02782, EC 4.2.1.44). Catalysed by inosose dehydratase: iolE (AKL02_019505).
  3D-3,5/4-Trihydroxycyclohexane-1,2-dione => 5-Deoxy-D-glucuronate. 3D-3,5/4-Trihydroxycyclohexane-1,2-dione + H2O <=> 5-Deoxy-D-glucuronate (R08603, EC 3.7.1.22). Catalysed by 3D-(3,5/4)-trihydroxycyclohexane-1,2-dione acylhydrolase (decyclizing): iolD (AKL02_019510).
  5-Deoxy-D-glucuronate <=> 2-Deoxy-5-keto-D-gluconic acid (R08503, EC 5.3.1.30). Catalysed by 5-deoxy-glucuronate isomerase: iolB (AKL02_019500).
  2-Deoxy-5-keto-D-gluconic acid => 2-Deoxy-5-keto-D-gluconic acid 6-phosphate. 2-Deoxy-5-keto-D-gluconic acid + ATP <=> 2-Deoxy-5-keto-D-gluconic acid 6-phosphate + ADP (R05661, EC 2.7.1.92). Catalysed by 5-dehydro-2-deoxygluconokinase: iolC (AKL02_019515).
  3-Oxopropanoate => Acetyl-CoA. 3-Oxopropanoate + CoA + NAD+ <=> Acetyl-CoA + CO2 + NADH + H+ (R00705, EC 1.2.1.18, 1.2.1.27). Catalysed by malonate-semialdehyde dehydrogenase (acetylating) / methylmalonate-semialdehyde dehydrogenase: AKL02_007390.
  3-Oxopropanoate => Acetyl-CoA. 3-Oxopropanoate + CoA + NADP+ <=> Acetyl-CoA + CO2 + NADPH + H+ (R00706, EC 1.2.1.18). Catalysed by malonate-semialdehyde dehydrogenase (acetylating) / methylmalonate-semialdehyde dehydrogenase: AKL02_007390.
  Glycerone phosphate => D-Glyceraldehyde 3-phosphate. D-Glyceraldehyde 3-phosphate <=> Glycerone phosphate (R01015, EC 5.3.1.1). Catalysed by triosephosphate isomerase (TIM): AKL02_007685.
  myo-Inositol 4-phosphate => myo-Inositol. myo-Inositol 4-phosphate + H2O <=> myo-Inositol + Orthophosphate (R01186, EC 3.1.3.25). Catalysed by myo-inositol-1(or 4)-monophosphatase: AKL02_017465, AKL02_020035.
  1D-chiro-Inositol <=> 1-Keto-D-chiro-inositol. 1D-chiro-Inositol + NAD+ <=> 1-Keto-D-chiro-inositol + NADH + H+ (R09951, EC 1.1.1.369). Catalysed by myo-inositol 2-dehydrogenase / D-chiro-inositol 1-dehydrogenase: AKL02_003925, iolG.
